Xyloglucan biosynthesis

Organism: Oryza australiensis
Source: Plant Reactome R-OAU-5655101; GO: xyloglucan biosynthetic process (GO:0009969)

Inferred computationally, by protein orthology, from the curated rice pathway; names of forms and residue numbers follow that pathway's proteins.

Parent pathway: Carbohydrate metabolism

Steps (the source gives no order; links and order are inferred where one step's product is used by another):

Reaction 1: (1->4)-beta-D-glucan + UDP-xyl -> GXGG xyloglucan + UDP
Inputs: (1->4)-beta-D-glucan + UDP-Xyl
Outputs: GXGG xyloglucan + UDP
Takes place in: Golgi lumen
Where:
  UDP-Xyl = UDP-alpha-D-xylose(2-)
  GXGG xyloglucan = GXGG xylogulcan
Leads to: step 2

Reaction 2: UDP-xyl + GXGG xyloglucan -> XXXG xyloglucan + UDP
Inputs: 2 UDP-Xyl + GXGG xyloglucan
Outputs: XXXG xyloglucan + 2 H+ + 2 UDP
Takes place in: Golgi lumen
Catalyst: Homologues of Xyloglucan Xylosyl transferase (LOC_Os12g05380), xyloglucan 6-xylosyltransferase activity (EC 2.4.2.39)
Where:
  XXXG xyloglucan = XXXG xylogulcan
  Homologues of Xyloglucan Xylosyl transferase (LOC_Os12g05380) = any of AuLcomp53882_c0_seq1, AuLcomp52796_c0_seq1, AuLcomp52783_c0_seq1, AuLcomp53923_c0_seq1

Reaction 3: XLLG xyloglucan + GDP-fuc -> XLFG xyloglucan + GDP
Inputs: XLLG xyloglucan + GDP-Fuc
Outputs: XLFG xyloglucan + GDP + H+
Takes place in: Golgi lumen
Catalyst: Homologues of alpha-1,2-fucosyltransferase (LOC_Os02g52630), 3-galactosyl-N-acetylglucosaminide 4-alpha-L-fucosyltransferase activity (EC 2.4.1.65)
Where:
  XLLG xyloglucan = XLLG xylogulcan
  GDP-Fuc = GDP-beta-L-fucose(2-)
  XLFG xyloglucan = XLFG xylogulcan
  Homologues of alpha-1,2-fucosyltransferase (LOC_Os02g52630) = any of AuLcomp51864_c0_seq1, AuLcomp51845_c0_seq1, AuLcomp36200_c0_seq1, AuLcomp36209_c0_seq1

Genes (8): AuLcomp36200_c0_seq1, AuLcomp36209_c0_seq1, AuLcomp51845_c0_seq1, AuLcomp51864_c0_seq1, AuLcomp52783_c0_seq1, AuLcomp52796_c0_seq1, AuLcomp53882_c0_seq1, AuLcomp53923_c0_seq1